# Phytohormone action > abscisic acid > perception and signalling > receptor activities > recruitment factor (CAR)

Organism: Eragrostis curvula
Source: MapMan bin assignment (PLAZA 5.0)

Genes assigned to this bin (6):
EJB05_13694, EJB05_13743, EJB05_23988, EJB05_40706, EJB05_40745, EJB05_56642

Identifier: 11.1.2.1.2
Parent bin: Phytohormone action > abscisic acid > perception and signalling > receptor activities
